Pathogenic Escherichia coli infection - Rahnella bonaserana
KEGG pathway rbon05130
Organism: Rahnella bonaserana (Prokaryotes > Bacteria > Enterobacteria > Rahnella)
The steps and any description are KEGG's general ones. This genome's genes are matched to them by orthology.
Class: Human Diseases > Infectious disease: bacterial

Enteropathogenic E. coli (EPEC) and enterohemorrhagic E. coli (EHEC) are closely related pathogenic strains of Escherichia coli. The hallmark of EPEC/EHEC infections is induction of attaching and effacing (A/E) lesions that damage intestinal epithelial cells. The capacity to form A/E lesions is encoded mainly by the locus of enterocyte effacement (LEE) pathogenicity island. Tir, Map, EspF, EspG are known LEE-encoded effector proteins secreted via the type III secretion system, which is also LEE-encoded, into the host cell. EPEC and EHEC Tir's link the extracellular bacterium to the cell cytoskeleton. Map and EspF are involved in mitochondrion membrane permeabilization. EspG interacts with tubulins and stimulates microtubule destabilization. LEE-encoded adhesin or intimin (Eae) is exported via the general secretory pathway to the periplasm, where it is inserted into the outer membrane. In addition to Tir, two potential host cell-carried intimin receptors, beta1 integrin (ITGB1) and nucleolin (NCL), have so far been identified. The distinguishing feature of EHEC is the elaboration of Shiga-like toxin (Stx). Stx cleaves ribosomal RNA, thereby disrupting protein synthesis and killing the intoxicated epithelial or endothelial cells.

[Genes]
- gap (QNM34_11340): type I glyceraldehyde-3-phosphate dehydrogenase [K00134; EC 1.2.1.12]
